Pathway: Histidine metabolism - Aneurinibacillus sp. XH2
KEGG pathway anx00340
Organism: Aneurinibacillus sp. XH2 (Prokaryotes > Bacteria > Bacilli > Aneurinibacillus)
Derived from the reference map by orthology, which does not show that the pathway is active here.
Class: Metabolism > Amino acid metabolism

## Histidine degradation, histidine => N-formiminoglutamate => glutamate (module M00045, complete in this genome)
1) L-Histidine => Urocanate. L-Histidine <=> Urocanate + Ammonia (R01168, EC 4.3.1.3). Catalysed by histidine ammonia-lyase: ACH33_00790.
2) Urocanate => 4-Imidazolone-5-propanoate. 4-Imidazolone-5-propanoate <=> Urocanate + H2O (R02914, EC 4.2.1.49). Catalysed by urocanate hydratase: ACH33_05750.
3) 4-Imidazolone-5-propanoate => N-Formimino-L-glutamate. 4-Imidazolone-5-propanoate + H2O <=> N-Formimino-L-glutamate (R02288, EC 3.5.2.7). Catalysed by imidazolonepropionase: ACH33_05755.
4) N-Formimino-L-glutamate => N-Formyl-L-glutamate. Reaction R02286. No gene is listed for this step.
5) N-Formyl-L-glutamate => L-Glutamate. Reaction R00525. No gene is listed for this step.
- Alternative to steps 4-5: N-Formimino-L-glutamate => L-Glutamate. N-Formimino-L-glutamate + H2O <=> L-Glutamate + Formamide (R02285, EC 3.5.3.8). Catalysed by formiminoglutamase: ACH33_04795, ACH33_05745.

## Histidine biosynthesis, PRPP => histidine (module M00026, partly present)
1) 5-Phospho-alpha-D-ribose 1-diphosphate <=> 1-(5-Phospho-D-ribosyl)-ATP. 1-(5-Phospho-D-ribosyl)-ATP + Diphosphate <=> ATP + 5-Phospho-alpha-D-ribose 1-diphosphate (R01071, EC 2.4.2.17). Catalysed by ATP phosphoribosyltransferase: ACH33_02265; ATP phosphoribosyltransferase regulatory subunit: ACH33_02260.
2) 1-(5-Phospho-D-ribosyl)-ATP => Phosphoribosyl-AMP. 1-(5-Phospho-D-ribosyl)-ATP + H2O <=> Phosphoribosyl-AMP + Diphosphate (R04035, EC 3.6.1.31). Catalysed by phosphoribosyl-AMP cyclohydrolase / phosphoribosyl-ATP pyrophosphohydrolase: ACH33_02295.
3) Phosphoribosyl-AMP => 5-(5-Phospho-D-ribosylaminoformimino)-1-(5-phosphoribosyl)-imidazole-4-carboxamide. Phosphoribosyl-AMP + H2O <=> 5-(5-Phospho-D-ribosylaminoformimino)-1-(5-phosphoribosyl)-imidazole-4-carboxamide (R04037, EC 3.5.4.19). Catalysed by phosphoribosyl-AMP cyclohydrolase / phosphoribosyl-ATP pyrophosphohydrolase: ACH33_02295.
4) 5-(5-Phospho-D-ribosylaminoformimino)-1-(5-phosphoribosyl)-imidazole-4-carboxamide <=> N-(5'-Phospho-D-1'-ribulosylformimino)-5-amino-1-(5''-phospho-D-ribosyl)-4-imidazolecarboxamide (R04640, EC 5.3.1.16). Catalysed by phosphoribosylformimino-5-aminoimidazole carboxamide ribotide isomerase: ACH33_02285.
5) N-(5'-Phospho-D-1'-ribulosylformimino)-5-amino-1-(5''-phospho-D-ribosyl)-4-imidazolecarboxamide => D-erythro-1-(Imidazol-4-yl)glycerol 3-phosphate. N-(5'-Phospho-D-1'-ribulosylformimino)-5-amino-1-(5''-phospho-D-ribosyl)-4-imidazolecarboxamide + L-Glutamine <=> D-erythro-1-(Imidazol-4-yl)glycerol 3-phosphate + 1-(5'-Phosphoribosyl)-5-amino-4-imidazolecarboxamide + L-Glutamate (R04558, EC 4.3.2.10). Catalysed by imidazole glycerol-phosphate synthase subunit HisF: ACH33_02290; imidazole glycerol-phosphate synthase subunit HisH: hisH (ACH33_02280).
6) D-erythro-1-(Imidazol-4-yl)glycerol 3-phosphate => 3-(Imidazol-4-yl)-2-oxopropyl phosphate. D-erythro-1-(Imidazol-4-yl)glycerol 3-phosphate <=> 3-(Imidazol-4-yl)-2-oxopropyl phosphate + H2O (R03457, EC 4.2.1.19). Catalysed by imidazoleglycerol-phosphate dehydratase: ACH33_02275.
7) 3-(Imidazol-4-yl)-2-oxopropyl phosphate <=> L-Histidinol phosphate. L-Histidinol phosphate + 2-Oxoglutarate <=> 3-(Imidazol-4-yl)-2-oxopropyl phosphate + L-Glutamate (R03243, EC 2.6.1.9). Catalysed by histidinol-phosphate aminotransferase: ACH33_17785, ACH33_12320.
8) L-Histidinol phosphate => L-Histidinol. Reaction R03013. No gene is listed for this step.
9) L-Histidinol => L-Histidinal. L-Histidinol + NAD+ <=> L-Histidinal + NADH + H+ (R03012, EC 1.1.1.23). Catalysed by histidinol dehydrogenase: ACH33_02270.
10) L-Histidinal => L-Histidine. L-Histidinal + H2O + NAD+ <=> L-Histidine + NADH + H+ (R01163, EC 1.1.1.23). Catalysed by histidinol dehydrogenase: ACH33_02270.

## Further reactions
- Imidazole-4-acetaldehyde => Imidazole-4-acetate. Imidazole-4-acetaldehyde + NAD+ + H2O <=> Imidazole-4-acetate + NADH + H+ (R04065, EC 1.2.1.3). Catalysed by aldehyde dehydrogenase (NAD+): ACH33_09655, ACH33_13110.

## Modules complete in this genome
- Histidine degradation, histidine => N-formiminoglutamate => glutamate (M00045)
